One subsystem of EMBL GEMs Kushneria marisflavi SW32, a genome-scale metabolic model of Kushneria marisflavi SW32: 3 reactions and 1 gene.
The model file names no subsystems; reactions are grouped by the subsystem or pathway that their identifiers have in BiGG, VMH, KEGG or MetaCyc, so a group may be only a fragment of its pathway.

1. Deoxyadenosine kinase, EC 2.7.1.76
   ATP + Deoxyadenosine → ADP + DAMP + H+  (cytosol)

2. Deoxyguanosine kinase, EC 2.7.1.113, 2.7.1.145, 2.7.1.74
   ATP + Deoxyguanosine → ADP + DGMP + H+  (cytosol)

3. Gnnuc, EC 3.2.2.8
   Guanosine + H2O → Guanine + D-Ribose  (cytosol)
   Genes: WP_086898932.1

Subsystem: Purine metabolism